Coenzyme A biosynthesis in Sphingomonas melonis TY

Class: Cofactor biosynthesis. Proteins placed by automatic annotation (unreviewed entries).

Sub-pathway: CoA from (R)-pantothenate
Step 1 of 5: pantothenate kinase (EC 2.7.1.33). Genes: coaX (AVM11_00765, A0A154NAQ8)
  (R)-pantothenate + ATP = (R)-4'-phosphopantothenate + ADP + H(+) [RHEA:16373]
Step 3 of 5: phosphopantothenoylcysteine decarboxylase (EC 4.1.1.36); phosphopantothenate--cysteine ligase (CTP) (EC 6.3.2.5). Genes: coaBC (AVM11_07015, A0A175Y4K7)
  N-[(R)-4-phosphopantothenoyl]-L-cysteine + H(+) = (R)-4'-phosphopantetheine + CO2 [RHEA:16793]
  (R)-4'-phosphopantothenate + L-cysteine + CTP = N-[(R)-4-phosphopantothenoyl]-L-cysteine + CMP + diphosphate + H(+) [RHEA:19397]
Step 4 of 5: pantetheine-phosphate adenylyltransferase (EC 2.7.7.3). Genes: coaD (AVM11_09185, A0A175Y095)
  (R)-4'-phosphopantetheine + ATP + H(+) = 3'-dephospho-CoA + diphosphate [RHEA:19801]
Step 5 of 5: dephospho-CoA kinase (EC 2.7.1.24). Genes: coaE (AVM11_03675, A0A175Y4V3)
  3'-dephospho-CoA + ATP = ADP + CoA + H(+) [RHEA:18245]
